Organism: Solanum lycopersicum
Source: MapMan bin assignment (MapMan store resource 539)

Genes assigned to this bin (14):
- COBRA-like (protein COBRA-like)
- LOC101252834 (protein COBRA)
- LOC101253146 (COBRA-like protein 4)
- LOC101257902 (COBRA-like protein 10)
- LOC101259823 (COBRA-like protein 1)
- LOC101260119 (COBRA-like protein 4)
- LOC101260407 (COBRA-like protein 4)
- LOC101260415 (COBRA-like protein 4)
- LOC101267739 (COBRA-like protein 7)
- Solyc01g103860
- Solyc01g103877
- Solyc01g111050
- Solyc07g064200
- Solyc09g075540

MapMan bin: Cell wall organisation > cellulose > cellulose-hemicellulose network assembly > regulatory protein (COB)
Identifier: 21.1.2.2
Parent bin: Cell wall organisation > cellulose > cellulose-hemicellulose network assembly
